Tetrahydrofolate biosynthesis in Puccinia graminis f. sp. tritici

Class: Cofactor biosynthesis. Proteins placed by automatic annotation (unreviewed entries).

Sub-pathway: 4-aminobenzoate from chorismate
Step 1 of 2: aminodeoxychorismate synthase (EC 2.6.1.85). Genes: PAB1_2 (PGT21_000600, A0A5B0LJ02), PAB1_7 (PGT21_023584, A0A5B0NUZ5), PAB1_11 (PGT21_032586, A0A5B0Q902)
  chorismate + L-glutamine = 4-amino-4-deoxychorismate + L-glutamate [RHEA:11672]

Sub-pathway: 7,8-dihydrofolate from 2-amino-4-hydroxy-6-hydroxymethyl-7,8-dihydropteridine diphosphate and 4-aminobenzoate
Step 1 of 2: dihydropteroate synthase (EC 2.5.1.15); 2-amino-4-hydroxy-6-hydroxymethyldihydropteridine diphosphokinase (EC 2.7.6.3). Genes: FOL1_1 (PGT21_023873, A0A5B0NR62), FOL1_2 (PGT21_025685, A0A5B0QC59)
  (7,8-dihydropterin-6-yl)methyl diphosphate + 4-aminobenzoate = 7,8-dihydropteroate + diphosphate [RHEA:19949]
  6-hydroxymethyl-7,8-dihydropterin + ATP = (7,8-dihydropterin-6-yl)methyl diphosphate + AMP + H(+) [RHEA:11412]

Not placed at a step:
Other members. Genes: DFR1_3 (PGT21_015721, A0A5B0LTE0), DFR1_1 (PGT21_013393, A0A5B0QFA9)
